A KEGG organism pathway
Organism: Diachasma alloeum (Eukaryotes > Animals > Insects > Hymenoptera)
Derived from the reference map by orthology, which does not show that the pathway is active here.

## Genes
  RpII140 (107039408): DNA-directed RNA polymerase II subunit RPB2 [K03010; EC 2.7.7.6]
  RpII215 (107043002): DNA-directed RNA polymerase II subunit RPB1 [K03006; EC 2.7.7.6]
  RpII33 (107036004): DNA-directed RNA polymerase II subunit RPB3 [K03011]
  Rpb11 (107037527): DNA-directed RNA polymerase II subunit RPB11 [K03008]
  Polr2D (107039528): DNA-directed RNA polymerase II subunit Rpb4 [K03012]
  Rpb7 (107038927): DNA-directed RNA polymerase II subunit RPB7 [K03015]
  RpII15 (107039876): DNA-directed RNA polymerase II subunit RPB9 [K03017]
  Polr2M (107037726): DNA-directed RNA polymerase II subunit GRINL1A [K21987]
  RpIII128 (107046218): DNA-directed RNA polymerase III subunit RPC2 [K03021; EC 2.7.7.6]
  Polr3A (107045517): DNA-directed RNA polymerase III subunit RPC1 [K03018; EC 2.7.7.6]
  l(2)37Cg (107038678): probable DNA-directed RNA polymerases I and III subunit RPAC2 [K03020]
  Polr1C (107039157): DNA-directed RNA polymerases I and III subunit RPAC1 [K03027]
  Polr3C (107042365): DNA-directed RNA polymerase III subunit RPC3 [K03023]
  RpIIIC53 (107043219): DNA-directed RNA polymerase III subunit RPC4 [K03026]
  Polr3E (107037662): DNA-directed RNA polymerase III subunit RPC5 [K14721]
  Polr3F (107043845): DNA-directed RNA polymerase III subunit RPC6 [K03025]
  Polr3G (107035603): DNA-directed RNA polymerase III subunit RPC7-like [K03024]
  Polr3H (107040804): DNA-directed RNA polymerase III subunit RPC8 [K03022]
  crcp (107036579): DNA-directed RNA polymerase III subunit RPC9 [K25304]
  RpI135 (107048259): DNA-directed RNA polymerase I subunit RPA2 [K03002; EC 2.7.7.6]
  RpI1 (107045234): DNA-directed RNA polymerase I subunit RPA1 [K02999; EC 2.7.7.6]
  RpI12 (107038057): DNA-directed RNA polymerase I subunit RPA12 [K03000]
  107044916: uncharacterized protein LOC107044916 [K03005]
  Rpb5 (107046234): DNA-directed RNA polymerases I, II, and III subunit RPABC1 [K03013]
  RpII18 (107039593): DNA-directed RNA polymerases I, II, and III subunit RPABC2 [K03014]
  Rpb8 (107040555): DNA-directed RNA polymerases I, II, and III subunit RPABC3 isoform X1 [K03016]

Name of this pathway: RNA polymerase - Diachasma alloeum
KEGG pathway dam03020
Class: Genetic Information Processing > Transcription
